Organism: Pseudochelatococcus contaminans. Proteins placed by automatic annotation (unreviewed entries).

Member: methylisocitrate lyase (EC 4.1.3.30). Genes: FHS81_000588 (A0A7W6EF18)
  (2S,3R)-3-hydroxybutane-1,2,3-tricarboxylate = pyruvate + succinate [RHEA:16809]

Pathway: propanoate degradation (organic acid metabolism) in Pseudochelatococcus contaminans.
